Organism: Elaeis guineensis
Source: MapMan bin assignment (PLAZA 5.0)

Subunit alpha (3):
p5.00_sc00005_p0065, p5.00_sc00019_p0068, p5.00_sc00037_p0011

Subunit beta (2):
p5.00_sc00162_p0006, p5.00_sc00744_p0002

MapMan bin: Cellular respiration > pyruvate oxidation > mitochondrial pyruvate dehydrogenase complex > component E1 heterodimer
Identifier: 2.2.1.1
Parent bin: Cellular respiration > pyruvate oxidation > mitochondrial pyruvate dehydrogenase complex
Child terms with annotated genes: Cellular respiration > pyruvate oxidation > mitochondrial pyruvate dehydrogenase complex > component E1 heterodimer > subunit alpha (3); Cellular respiration > pyruvate oxidation > mitochondrial pyruvate dehydrogenase complex > component E1 heterodimer > subunit beta (2)
